A KEGG organism pathway
Organism: Puccinia graminis (Eukaryotes > Fungi > Basidiomycetes > Pucciniomycetes)
Projected from a reference pathway through KEGG orthologs, so not all of it need apply to this organism.

Reaction sequence 1
(1) L-Glutamate => 4-Aminobutanoate. L-Glutamate <=> 4-Aminobutanoate + CO2 (R00261, EC 4.1.1.15). Catalysed by glutamate decarboxylase: PGTG_07695.
(2) 4-Aminobutanoate <=> Succinate semialdehyde. 4-Aminobutanoate + 2-Oxoglutarate <=> Succinate semialdehyde + L-Glutamate (R01648, EC 2.6.1.19). Catalysed by 4-aminobutyrate aminotransferase / (S)-3-amino-2-methylpropionate transaminase: PGTG_07214.
(3) Succinate semialdehyde => Succinate. Succinate semialdehyde + NAD+ + H2O <=> Succinate + NADH + H+ (R00713, EC 1.2.1.16). Catalysed by succinate-semialdehyde dehydrogenase / glutarate-semialdehyde dehydrogenase: PGTG_17645. Alternatively: Succinate semialdehyde + NADP+ + H2O <=> Succinate + NADPH + H+ (R00714, EC 1.2.1.16, 1.2.1.79). Catalysed by succinate-semialdehyde dehydrogenase / glutarate-semialdehyde dehydrogenase: PGTG_17645.

Further reactions
  L-Glutamate <=> Ammonia + 2-Oxoglutarate. L-Glutamate + NAD+ + H2O <=> 2-Oxoglutarate + Ammonia + NADH + H+ (R00243, EC 1.4.1.2). Catalysed by glutamate dehydrogenase: PGTG_14385.
  L-Glutamine + 2-Oxoglutarate => L-Glutamate. 2 L-Glutamate + NAD+ <=> L-Glutamine + 2-Oxoglutarate + NADH + H+ (R00093, EC 1.4.1.14). Catalysed by glutamate synthase (NADH): PGTG_15142.
  L-Glutamate => L-Glutamine. ATP + L-Glutamate + Ammonia <=> ADP + Orthophosphate + L-Glutamine (R00253, EC 6.3.1.2). Catalysed by glutamine synthetase: PGTG_06623, PGTG_12071.
  L-Glutamine => Ammonia + L-Glutamate. L-Glutamine + H2O <=> L-Glutamate + Ammonia (R00256, EC 6.3.5.5). Catalysed by carbamoyl-phosphate synthase large subunit: PGTG_04405; carbamoyl-phosphate synthase small subunit: PGTG_13611; carbamoyl-phosphate synthase / aspartate carbamoyltransferase: PGTG_15132.
  L-Glutamine => Carbamoyl phosphate. 2 ATP + L-Glutamine + HCO3- + H2O <=> 2 ADP + Orthophosphate + L-Glutamate + Carbamoyl phosphate (R00575, EC 6.3.5.5). Catalysed by carbamoyl-phosphate synthase large subunit: PGTG_04405; carbamoyl-phosphate synthase small subunit: PGTG_13611; carbamoyl-phosphate synthase / aspartate carbamoyltransferase: PGTG_15132.
  2-Oxoglutaramate => 2-Oxoglutarate. 2-Oxoglutaramate + H2O <=> 2-Oxoglutarate + Ammonia (R00269, EC 3.5.1.3). Catalysed by omega-amidase: PGTG_01745.
  L-Glutamine => D-Glucosamine 6-phosphate. L-Glutamine + D-Fructose 6-phosphate <=> L-Glutamate + D-Glucosamine 6-phosphate (R00768, EC 2.6.1.16). Catalysed by glutamine---fructose-6-phosphate transaminase (isomerizing): PGTG_19602.
  L-Glutamine => 5-Phosphoribosylamine. 5-Phosphoribosylamine + Diphosphate + L-Glutamate <=> L-Glutamine + 5-Phospho-alpha-D-ribose 1-diphosphate + H2O (R01072, EC 2.4.2.14). Catalysed by amidophosphoribosyltransferase: PGTG_16972.
  (S)-1-Pyrroline-5-carboxylate <=> L-Glutamate. (S)-1-Pyrroline-5-carboxylate + NAD+ + 2 H2O <=> L-Glutamate + NADH + H+ (R00707, EC 1.2.1.88). Catalysed by 1-pyrroline-5-carboxylate dehydrogenase: PGTG_14723.
  (S)-1-Pyrroline-5-carboxylate <=> L-Glutamate. (S)-1-Pyrroline-5-carboxylate + NADP+ + 2 H2O <=> L-Glutamate + NADPH + H+ (R00708, EC 1.2.1.88). Catalysed by 1-pyrroline-5-carboxylate dehydrogenase: PGTG_14723.
  L-Alanine <=> Pyruvate. L-Alanine + 2-Oxoglutarate <=> Pyruvate + L-Glutamate (R00258, EC 2.6.1.2). Catalysed by alanine transaminase: PGTG_07510, PGTG_21892.
  L-Alanine => Pyruvate. L-Alanine + Glyoxylate <=> Pyruvate + Glycine (R00369, EC 2.6.1.44). Catalysed by alanine-glyoxylate transaminase / serine-glyoxylate transaminase / serine-pyruvate transaminase: PGTG_08279.
  2-Oxosuccinamate => Oxaloacetate. 2-Oxosuccinamate + H2O <=> Oxaloacetate + Ammonia (R00348, EC 3.5.1.3). Catalysed by omega-amidase: PGTG_01745.
  L-Aspartate <=> Oxaloacetate. L-Aspartate + 2-Oxoglutarate <=> Oxaloacetate + L-Glutamate (R00355, EC 2.6.1.1). Catalysed by aspartate aminotransferase, cytoplasmic: PGTG_10702; aspartate aminotransferase, mitochondrial: PGTG_13064, PGTG_13065.
  L-Aspartate <=> L-Asparagine. ATP + L-Aspartate + L-Glutamine + H2O <=> AMP + Diphosphate + L-Asparagine + L-Glutamate (R00578, EC 6.3.5.4). Catalysed by asparagine synthase (glutamine-hydrolysing): PGTG_03347.
  L-Aspartate => N6-(1,2-Dicarboxyethyl)-AMP. GTP + IMP + L-Aspartate <=> GDP + Orthophosphate + N6-(1,2-Dicarboxyethyl)-AMP (R01135, EC 6.3.4.4). Catalysed by adenylosuccinate synthase: PGTG_06540.
  N6-(1,2-Dicarboxyethyl)-AMP => Fumarate. N6-(1,2-Dicarboxyethyl)-AMP <=> Fumarate + AMP (R01083, EC 4.3.2.2). Catalysed by adenylosuccinate lyase: PGTG_13276.
  L-Aspartate => N-Carbamoyl-L-aspartate. Carbamoyl phosphate + L-Aspartate <=> Orthophosphate + N-Carbamoyl-L-aspartate (R01397, EC 2.1.3.2). Catalysed by carbamoyl-phosphate synthase / aspartate carbamoyltransferase: PGTG_15132.
  L-Aspartate => N-(L-Arginino)succinate. ATP + L-Citrulline + L-Aspartate <=> AMP + Diphosphate + N-(L-Arginino)succinate (R01954, EC 6.3.4.5). Catalysed by argininosuccinate synthase: PGTG_01873, PGTG_12232.
  N-(L-Arginino)succinate => Fumarate. N-(L-Arginino)succinate <=> Fumarate + L-Arginine (R01086, EC 4.3.2.1). Catalysed by argininosuccinate lyase: PGTG_04819.

Compounds on the reference map, across all species
Ammonia; Pyruvate; L-Glutamate; 2-Oxoglutarate; Oxaloacetate; L-Alanine; Succinate; L-Aspartate; L-Glutamine; Fumarate; L-Asparagine; Citrate; Carbamoyl phosphate; Succinate semialdehyde; 4-Aminobutanoate; D-Glucosamine 6-phosphate; D-Aspartate; N-Carbamoyl-L-aspartate; 2-Oxoglutaramate; N-Acetyl-L-aspartate; 2-Oxosuccinamate; 5-Phosphoribosylamine; N-(L-Arginino)succinate; N6-(1,2-Dicarboxyethyl)-AMP; (S)-1-Pyrroline-5-carboxylate; N-Acetylaspartylglutamate; beta-Citryl-L-glutamate; N-Acetylaspartylglutamylglutamate

The pathway described above: Alanine, aspartate and glutamate metabolism - Puccinia graminis
KEGG pathway pgr00250
Class: Metabolism > Amino acid metabolism

Modules complete in this genome
  GABA (gamma-Aminobutyrate) shunt (M00027)

Related pathways
  Glycolysis / Gluconeogenesis; Citrate cycle (TCA cycle); Arginine biosynthesis; Purine metabolism; Pyrimidine metabolism; Glycine, serine and threonine metabolism; Monobactam biosynthesis; Lysine biosynthesis; Arginine and proline metabolism; Histidine metabolism; beta-Alanine metabolism; Cyanoamino acid metabolism; D-Amino acid metabolism; Glutathione metabolism; Amino sugar and nucleotide sugar metabolism; Pyruvate metabolism; Glyoxylate and dicarboxylate metabolism; Butanoate metabolism; C5-Branched dibasic acid metabolism; Nicotinate and nicotinamide metabolism; Pantothenate and CoA biosynthesis; Porphyrin metabolism; Nitrogen metabolism
